# Protein modification > phosphorylation > protein kinase (CDC7)

Organism: Medicago truncatula
Source: MapMan bin assignment (PLAZA 5.0)

Genes assigned to this bin (1):
- Medtr8g007150

Identifier: 18.4.10
Parent bin: Protein modification > phosphorylation
